Organism: Arabidopsis thaliana
Source: MapMan bin assignment (MapMan store resource 532)

Genes assigned to this bin (1):
- TOZ (Transducin family protein / WD-40 repeat family protein)

MapMan bin: Protein biosynthesis > ribosome biogenesis > small ribosomal subunit (SSU) > SSU processome > pre-40S ribosomal subunit nuclear assembly > UtpB module > assembly factor (TOZ)
Identifier: 17.1.3.2.1.3.4
Parent bin: Protein biosynthesis > ribosome biogenesis > small ribosomal subunit (SSU) > SSU processome > pre-40S ribosomal subunit nuclear assembly > UtpB module
